Proline biosynthesis in Mycobacterium ulcerans Agy99

Genome GCF_000013925.1 (Actinomycetota); 3 of 4 orthologous groups present.

- ProB, Glutamate 5-kinase (COG0263; EC 2.7.2.11): MUL_RS19325 (WP_011741438.1, 368 aa)
- ProA, Gamma-glutamyl phosphate reductase (COG0014; EC 1.2.1.41): MUL_RS19255 (WP_011741428.1, 423 aa)
- ProC, Pyrroline-5-carboxylate reductase (COG0345; EC 1.5.1.2): MUL_RS23675 (WP_171944428.1, 290 aa)
Not found in this genome: OCDMu (COG2423)
